Chorismate biosynthesis in Microbacterium aurantiacum

Class: Metabolic intermediate biosynthesis. Proteins placed by automatic annotation (unreviewed entries).

Sub-pathway: chorismate from D-erythrose 4-phosphate and phosphoenolpyruvate
Step 1 of 7: 3-deoxy-7-phosphoheptulonate synthase (EC 2.5.1.54). Genes: XI38_05190 (A0A0M9VLK5)
  D-erythrose 4-phosphate + phosphoenolpyruvate + H2O = 7-phospho-2-dehydro-3-deoxy-D-arabino-heptonate + phosphate [RHEA:14717]
Step 2 of 7: 3-dehydroquinate synthase (EC 4.2.3.4). Genes: aroB (XI38_06150, A0A0M8MFM7)
  7-phospho-2-dehydro-3-deoxy-D-arabino-heptonate = 3-dehydroquinate + phosphate [RHEA:21968]
Step 3 of 7: 3-dehydroquinate dehydratase (EC 4.2.1.10). Genes: aroQ (XI38_06155, A0A0M8MJL9)
  3-dehydroquinate = 3-dehydroshikimate + H2O [RHEA:21096]
Step 5 of 7: shikimate kinase (EC 2.7.1.71). Genes: aroK (XI38_06145, A0A0M8MFI0)
  shikimate + ATP = 3-phosphoshikimate + ADP + H(+) [RHEA:13121]
Step 6 of 7: 3-phosphoshikimate 1-carboxyvinyltransferase (EC 2.5.1.19). Genes: aroA (XI38_07465, A0A0M8MNI0)
  3-phosphoshikimate + phosphoenolpyruvate = 5-O-(1-carboxyvinyl)-3-phosphoshikimate + phosphate [RHEA:21256]
Step 7 of 7: chorismate synthase (EC 4.2.3.5). Genes: aroC (XI38_06140, A0A0M9VLQ1)
  5-O-(1-carboxyvinyl)-3-phosphoshikimate = chorismate + phosphate [RHEA:21020]
